Steroid biosynthesis in Baryphthengus martii

Class: Lipid metabolism. Proteins placed by automatic annotation (unreviewed entries).

Other members. Genes: Cyp17a1 (BARMAR_R03573, A0A7K9EJJ8)
